MapMan bin: Protein translocation > endoplasmic reticulum > co-translational insertion system > accessory component Sec63
Species: Punica granatum
Database: MapMan bin assignment (PLAZA 5.0)
Identifier: 23.3.1.5
Parent bin: Protein translocation > endoplasmic reticulum > co-translational insertion system

Genes assigned to this bin (1):
- PGR042G1381
